L-valine biosynthesis in Desulforamulus reducens MI-1

Class: Amino-acid biosynthesis. Proteins placed by automatic annotation (unreviewed entries).

Sub-pathway: L-valine from pyruvate
Step 1 of 4: acetolactate synthase (EC 2.2.1.6). Genes: Dred_0281 (A4J177), Dred_0282 (A4J178), Dred_0284 (A4J180), Dred_2896 (A4J8J7)
  2 pyruvate + H(+) = (2S)-2-acetolactate + CO2 [RHEA:25249]
Step 3 of 4: dihydroxy-acid dehydratase (EC 4.2.1.9). Genes: ilvD (Dred_0280, A4J176)
  (2R)-2,3-dihydroxy-3-methylbutanoate = 3-methyl-2-oxobutanoate + H2O [RHEA:24809]
  (2R,3R)-2,3-dihydroxy-3-methylpentanoate = (S)-3-methyl-2-oxopentanoate + H2O [RHEA:27694]
Step 4 of 4: branched-chain-amino-acid transaminase (EC 2.6.1.42). Genes: Dred_2144 (A4J6F8)
  L-valine + 2-oxoglutarate = 3-methyl-2-oxobutanoate + L-glutamate [RHEA:24813]
  L-isoleucine + 2-oxoglutarate = (S)-3-methyl-2-oxopentanoate + L-glutamate [RHEA:24801]
  L-leucine + 2-oxoglutarate = 4-methyl-2-oxopentanoate + L-glutamate [RHEA:18321]
